IMP biosynthesis via de novo pathway in Polynucleobacter asymbioticus QLW-P1DMWA-1

Class: Purine metabolism. Proteins placed by automatic annotation (unreviewed entries).

Sub-pathway: N(1)-(5-phospho-D-ribosyl)glycinamide from 5-phospho-alpha-D-ribose 1-diphosphate
Step 1 of 2: amidophosphoribosyltransferase (EC 2.4.2.14). Genes: purF (Pnuc_0778, A4SWY2)
  5-phospho-beta-D-ribosylamine + L-glutamate + diphosphate = 5-phospho-alpha-D-ribose 1-diphosphate + L-glutamine + H2O [RHEA:14905]
Step 2 of 2: phosphoribosylamine--glycine ligase (EC 6.3.4.13). Genes: purD (Pnuc_0617, A4SWH1)
  5-phospho-beta-D-ribosylamine + glycine + ATP = N(1)-(5-phospho-beta-D-ribosyl)glycinamide + ADP + phosphate + H(+) [RHEA:17453]

Sub-pathway: N(2)-formyl-N(1)-(5-phospho-D-ribosyl)glycinamide from N(1)-(5-phospho-D-ribosyl)glycinamide (10-formyl THF route)
Step 1 of 1: phosphoribosylglycinamide formyltransferase 1 (EC 2.1.2.2). Genes: purN (Pnuc_1738, A4SZN7)
  N(1)-(5-phospho-beta-D-ribosyl)glycinamide + (6R)-10-formyltetrahydrofolate = N(2)-formyl-N(1)-(5-phospho-beta-D-ribosyl)glycinamide + (6S)-5,6,7,8-tetrahydrofolate + H(+) [RHEA:15053]

Sub-pathway: 5-amino-1-(5-phospho-D-ribosyl)imidazole from N(2)-formyl-N(1)-(5-phospho-D-ribosyl)glycinamide
Step 1 of 2: phosphoribosylformylglycinamidine synthase (EC 6.3.5.3). Genes: purL (Pnuc_0940, A4SXE2)
  N(2)-formyl-N(1)-(5-phospho-beta-D-ribosyl)glycinamide + L-glutamine + ATP + H2O = 2-formamido-N(1)-(5-O-phospho-beta-D-ribosyl)acetamidine + L-glutamate + ADP + phosphate + H(+) [RHEA:17129]
Step 2 of 2: phosphoribosylformylglycinamidine cyclo-ligase (EC 6.3.3.1). Genes: purM (Pnuc_1761, A4SZR0)
  2-formamido-N(1)-(5-O-phospho-beta-D-ribosyl)acetamidine + ATP = 5-amino-1-(5-phospho-beta-D-ribosyl)imidazole + ADP + phosphate + H(+) [RHEA:23032]

Sub-pathway: 5-amino-1-(5-phospho-D-ribosyl)imidazole-4-carboxylate from 5-amino-1-(5-phospho-D-ribosyl)imidazole (N5-CAIR route)
Step 1 of 2: 5-(carboxyamino)imidazole ribonucleotide synthase (EC 6.3.4.18). Genes: purK (Pnuc_1812, A4SZW1)
  5-amino-1-(5-phospho-beta-D-ribosyl)imidazole + hydrogencarbonate + ATP = 5-carboxyamino-1-(5-phospho-D-ribosyl)imidazole + ADP + phosphate + 2 H(+) [RHEA:19317]
Step 2 of 2: 5-(carboxyamino)imidazole ribonucleotide mutase (EC 5.4.99.18). Genes: purE (Pnuc_1813, A4SZW2)
  5-carboxyamino-1-(5-phospho-D-ribosyl)imidazole + H(+) = 5-amino-1-(5-phospho-D-ribosyl)imidazole-4-carboxylate [RHEA:13193]

Sub-pathway: 5-amino-1-(5-phospho-D-ribosyl)imidazole-4-carboxamide from 5-amino-1-(5-phospho-D-ribosyl)imidazole-4-carboxylate
Step 1 of 2: phosphoribosylaminoimidazolesuccinocarboxamide synthase (EC 6.3.2.6). Genes: purC (Pnuc_1814, A4SZW3)
  5-amino-1-(5-phospho-D-ribosyl)imidazole-4-carboxylate + L-aspartate + ATP = (2S)-2-[5-amino-1-(5-phospho-beta-D-ribosyl)imidazole-4-carboxamido]succinate + ADP + phosphate + 2 H(+) [RHEA:22628]
Step 2 of 2: adenylosuccinate lyase (EC 4.3.2.2). Genes: Pnuc_1794 (A4SZU3)
  N(6)-(1,2-dicarboxyethyl)-AMP = fumarate + AMP [RHEA:16853]
  (2S)-2-[5-amino-1-(5-phospho-beta-D-ribosyl)imidazole-4-carboxamido]succinate = 5-amino-1-(5-phospho-beta-D-ribosyl)imidazole-4-carboxamide + fumarate [RHEA:23920]

Sub-pathway: formate from 10-formyl-5,6,7,8-tetrahydrofolate
Step 1 of 1: formyltetrahydrofolate deformylase (EC 3.5.1.10). Genes: purU (Pnuc_1153, A4SY05)
  (6R)-10-formyltetrahydrofolate + H2O = (6S)-5,6,7,8-tetrahydrofolate + formate + H(+) [RHEA:19833]
